# Chromatin organisation > nucleosome remodeling > SWI/SNF chromatin remodeling complexes > BAF-type modules > component BRD

Organism: Erigeron canadensis
Source: MapMan bin assignment (PLAZA 5.0)

Genes assigned to this bin (3):
- ECA233G1484
- ECA246G0232
- ECA238G1763

Identifier: 12.4.1.2.2
Parent bin: Chromatin organisation > nucleosome remodeling > SWI/SNF chromatin remodeling complexes > BAF-type modules
